# Protein export - Intestinibacillus sp. NTUH-41-i26
KEGG pathway int03060
Organism: Intestinibacillus sp. NTUH-41-i26 (Prokaryotes > Bacteria > Clostridia > Intestinibacillus)
Genes are placed on KEGG's reference pathway by orthology. The organism may not use every step.
Class: Genetic Information Processing > Folding, sorting and degradation

Genes:
- secY (RX717_13450): preprotein translocase subunit SecY [K03076]
- secE (RX717_15260): preprotein translocase subunit SecE [K03073]
- secG (RX717_13870): preprotein translocase subunit SecG [K03075]
- secD (RX717_02720): protein translocase subunit SecD [K03072]
- secF (RX717_02725): protein translocase subunit SecF [K03074]
- yajC (RX717_02875): preprotein translocase subunit YajC [K03210]
- RX717_15755: YidC/Oxa1 family membrane protein insertase [K03217]
- secA (RX717_15245): preprotein translocase subunit SecA [K03070; EC 7.4.2.8]
- ffh (RX717_14655): signal recognition particle protein [K03106; EC 3.6.5.4]
- ftsY (RX717_05870): signal recognition particle-docking protein FtsY [K03110]
- lepB (RX717_10240): signal peptidase I [K03100; EC 3.4.21.89]
- lspA (RX717_07835): signal peptidase II [K03101; EC 3.4.23.36]
